Hydrogen sulfide biosynthesis in Halomonas lysinitropha

Class: Sulfur metabolism. Proteins placed by automatic annotation (unreviewed entries).

Sub-pathway: sulfite from sulfate
Step 1 of 3: sulfate adenylyltransferase (EC 2.7.7.4). Genes: cysD_2 (HALO32_01833, A0A5K1I223), cysN (HALO32_01426, A0A5K1I629), cysD_1 (HALO32_01425, A0A5K1IBA5)
  sulfate + ATP + H(+) = adenosine 5'-phosphosulfate + diphosphate [RHEA:18133]
Step 1 of 3: sulfate adenylyltransferase (EC 2.7.7.4); adenylyl-sulfate kinase (EC 2.7.1.25). Genes: cysNC (HALO32_01835, A0A5K1I314)
  sulfate + ATP + H(+) = adenosine 5'-phosphosulfate + diphosphate [RHEA:18133]
  adenosine 5'-phosphosulfate + ATP = 3'-phosphoadenylyl sulfate + ADP + H(+) [RHEA:24152]
Step 3 of 3: phosphoadenylyl-sulfate reductase (thioredoxin) (EC 1.8.4.8). Genes: cysH_2 (HALO32_01830, A0A5K1I5T9)
  [thioredoxin]-disulfide + sulfite + adenosine 3',5'-bisphosphate + 2 H(+) = [thioredoxin]-dithiol + 3'-phosphoadenylyl sulfate [RHEA:11724]
